# Folate biosynthesis - Peteryoungia desertarenae
KEGG pathway pdes00790
Organism: Peteryoungia desertarenae (Prokaryotes > Bacteria > Alphaproteobacteria > Peteryoungia)
The steps and any description are KEGG's general ones. This genome's genes are matched to them by orthology.
Only part of this genome's gene assignments is listed here.
Class: Metabolism > Metabolism of cofactors and vitamins

Molybdenum cofactor biosynthesis, GTP => molybdenum cofactor (module M00880, complete in this genome):
Step 1: GTP => (8S)-3',8-Cyclo-7,8-dihydroguanosine 5'-triphosphate. GTP + S-Adenosyl-L-methionine + Reduced acceptor <=> (8S)-3',8-Cyclo-7,8-dihydroguanosine 5'-triphosphate + 5'-Deoxyadenosine + L-Methionine + Acceptor (R09394, EC 4.1.99.22). Catalysed by GTP 3',8-cyclase: moaA (FE840_014995).
Step 2: (8S)-3',8-Cyclo-7,8-dihydroguanosine 5'-triphosphate => Precursor Z. (8S)-3',8-Cyclo-7,8-dihydroguanosine 5'-triphosphate + H2O <=> Precursor Z + Diphosphate (R11372, EC 4.6.1.17). Catalysed by cyclic pyranopterin monophosphate synthase: moaC (FE840_013035).
Step 3: Precursor Z => Molybdopterin. Precursor Z + 2 Thiocarboxy-[sulfur-carrier protein] <=> Molybdopterin + 2 Sulfur-carrier protein (R09395, EC 2.8.1.12). Catalysed by molybdopterin synthase catalytic subunit: FE840_010970.
Step 4: Molybdopterin => Adenylated molybdopterin. ATP + Molybdopterin <=> Diphosphate + Adenylated molybdopterin (R09726, EC 2.7.7.75). Catalysed by molybdopterin adenylyltransferase: moaB (FE840_008345).
Step 5: Adenylated molybdopterin => Molybdoenzyme molybdenum cofactor. Adenylated molybdopterin + Molybdate <=> Molybdoenzyme molybdenum cofactor + AMP + H2O (R09735, EC 2.10.1.1). Catalysed by molybdopterin molybdotransferase: FE840_013030.

Tetrahydrofolate biosynthesis, GTP => THF (module M00126, partly present):
Step 1: GTP => Formamidopyrimidine nucleoside triphosphate. GTP + H2O <=> Formamidopyrimidine nucleoside triphosphate (R00428, EC 3.5.4.16). Catalysed by GTP cyclohydrolase IA: folE (FE840_012955).
Step 2: Formamidopyrimidine nucleoside triphosphate => 2,5-Diaminopyrimidine nucleoside triphosphate. Formamidopyrimidine nucleoside triphosphate + H2O <=> 2,5-Diaminopyrimidine nucleoside triphosphate + Formate (R05046, EC 3.5.4.16). Catalysed by GTP cyclohydrolase IA: folE.
Step 3: 2,5-Diaminopyrimidine nucleoside triphosphate <=> 2,5-Diamino-6-(5'-triphosphoryl-3',4'-trihydroxy-2'-oxopentyl)-amino-4-oxopyrimidine (R05048, EC 3.5.4.16). Catalysed by GTP cyclohydrolase IA: folE.
Step 4: 2,5-Diamino-6-(5'-triphosphoryl-3',4'-trihydroxy-2'-oxopentyl)-amino-4-oxopyrimidine => 7,8-Dihydroneopterin 3'-triphosphate. 7,8-Dihydroneopterin 3'-triphosphate + H2O <=> 2,5-Diamino-6-(5'-triphosphoryl-3',4'-trihydroxy-2'-oxopentyl)-amino-4-oxopyrimidine (R04639, EC 3.5.4.16). Catalysed by GTP cyclohydrolase IA: folE.
Step 5: 7,8-Dihydroneopterin 3'-triphosphate => Dihydroneopterin phosphate. Reaction R04638.
Step 6: Dihydroneopterin phosphate => 7,8-Dihydroneopterin. Reaction R04621.
Step 7: 7,8-Dihydroneopterin => 6-(Hydroxymethyl)-7,8-dihydropterin. 7,8-Dihydroneopterin <=> Glycolaldehyde + 6-(Hydroxymethyl)-7,8-dihydropterin (R03504, EC 4.1.2.25). Catalysed by 7,8-dihydroneopterin aldolase/epimerase/oxygenase: folB (FE840_014805).
Step 8: 6-(Hydroxymethyl)-7,8-dihydropterin => 6-Hydroxymethyl-7,8-dihydropterin diphosphate. ATP + 6-(Hydroxymethyl)-7,8-dihydropterin <=> AMP + 6-Hydroxymethyl-7,8-dihydropterin diphosphate (R03503, EC 2.7.6.3). Catalysed by 2-amino-4-hydroxy-6-hydroxymethyldihydropteridine diphosphokinase: folK (FE840_014800).
Step 9: From the product of step 7: 6-(Hydroxymethyl)-7,8-dihydropterin => Dihydropteroate. 6-(Hydroxymethyl)-7,8-dihydropterin + 4-Aminobenzoate <=> Dihydropteroate + H2O (R03066, EC 2.5.1.15). Catalysed by dihydropteroate synthase: folP (FE840_014810).
Step 10: From the product of step 8: 6-Hydroxymethyl-7,8-dihydropterin diphosphate => Dihydropteroate. 6-Hydroxymethyl-7,8-dihydropterin diphosphate + 4-Aminobenzoate <=> Diphosphate + Dihydropteroate (R03067, EC 2.5.1.15). Catalysed by dihydropteroate synthase: folP.
Step 11: Dihydropteroate => Dihydrofolate. ATP + Dihydropteroate + L-Glutamate <=> ADP + Orthophosphate + Dihydrofolate (R02237, EC 6.3.2.12, 6.3.2.17). Catalysed by dihydrofolate synthase / folylpolyglutamate synthase: FE840_004560.
Step 12: Dihydrofolate <=> Tetrahydrofolate. Tetrahydrofolate + NAD+ <=> Dihydrofolate + NADH + H+ (R00936, EC 1.5.1.3). Catalysed by dihydrofolate reductase: FE840_015315. Alternatively: Tetrahydrofolate + NADP+ <=> Dihydrofolate + NADPH + H+ (R00939, EC 1.5.1.3). Catalysed by dihydrofolate reductase: FE840_015315.

Further reactions:
* GTP => 2,5-Diamino-6-(5-phospho-D-ribosylamino)pyrimidin-4(3H)-one. GTP + 4 H2O <=> Formate + 2,5-Diamino-6-(5-phospho-D-ribosylamino)pyrimidin-4(3H)-one + 2 Orthophosphate (R00425, EC 3.5.4.25). Catalysed by GTP cyclohydrolase II: ribA (FE840_018620); 3,4-dihydroxy 2-butanone 4-phosphate synthase / GTP cyclohydrolase II: ribB (FE840_008820).
* 7-Cyano-7-carbaguanine => 7-Aminomethyl-7-carbaguanine. 7-Aminomethyl-7-carbaguanine + 2 NADP+ <=> 7-Cyano-7-carbaguanine + 2 NADPH + 2 H+ (R07605, EC 1.7.1.13). Catalysed by 7-cyano-7-deazaguanine reductase: queF (FE840_016600).
* 7,8-Dihydroneopterin => 7,8-Dihydroxanthopterin. 7,8-Dihydroneopterin + Oxygen <=> 7,8-Dihydroxanthopterin + Formate + Glycolaldehyde (R11037, EC 1.13.11.81). Catalysed by 7,8-dihydroneopterin aldolase/epimerase/oxygenase: folB.
* 7,8-Dihydroneopterin <=> 7,8-Dihydromonapterin (R11073, EC 5.1.99.8). Catalysed by 7,8-dihydroneopterin aldolase/epimerase/oxygenase: folB.
* Dihydrofolate <=> Folate. Dihydrofolate + NAD+ <=> Folate + NADH + H+ (R02235, EC 1.5.1.3). Catalysed by dihydrofolate reductase: FE840_015315.
* Folate => Tetrahydrofolate. Tetrahydrofolate + 2 NAD+ <=> Folate + 2 NADH + 2 H+ (R00937, EC 1.5.1.3). Catalysed by dihydrofolate reductase: FE840_015315.
* Tetrahydrofolate <=> THF-L-glutamate. ATP + Tetrahydrofolate + L-Glutamate <=> ADP + Orthophosphate + THF-L-glutamate (R00942, EC 6.3.2.17). Catalysed by dihydrofolate synthase / folylpolyglutamate synthase: FE840_004560.
* Folate => Tetrahydrofolate. Tetrahydrofolate + 2 NADP+ <=> Folate + 2 NADPH + 2 H+ (R00940, EC 1.5.1.3). Catalysed by dihydrofolate reductase: FE840_015315.
* Dihydrofolate <=> Folate. Dihydrofolate + NADP+ <=> Folate + NADPH + H+ (R02236, EC 1.5.1.3). Catalysed by dihydrofolate reductase: FE840_015315.
* Tetrahydrobiopterin => 4a-Hydroxytetrahydrobiopterin. L-Phenylalanine + Tetrahydrobiopterin + Oxygen <=> L-Tyrosine + 4a-Hydroxytetrahydrobiopterin (R07211, EC 1.14.16.1). Catalysed by phenylalanine-4-hydroxylase: phhA (FE840_002520).
* 4a-Hydroxytetrahydrobiopterin => Dihydrobiopterin. 4a-Hydroxytetrahydrobiopterin <=> Dihydrobiopterin + H2O (R04734, EC 4.2.1.96). Catalysed by 4a-hydroxytetrahydrobiopterin dehydratase: FE840_002515, FE840_003500.
* 7,8-Dihydrobiopterin => Tetrahydrobiopterin. Tetrahydrobiopterin + NADP+ <=> 7,8-Dihydrobiopterin + NADPH + H+ (R11765, EC 1.5.1.3). Catalysed by dihydrofolate reductase: FE840_015315.
* Molybdoenzyme molybdenum cofactor => Guanylyl molybdenum cofactor. Molybdoenzyme molybdenum cofactor + GTP <=> Guanylyl molybdenum cofactor + Diphosphate (R11581, EC 2.7.7.77). Catalysed by molybdenum cofactor guanylyltransferase: mobA (FE840_015010).
* Molybdoenzyme molybdenum cofactor => Cytidylyl molybdenum cofactor. Molybdoenzyme molybdenum cofactor + CTP <=> Cytidylyl molybdenum cofactor + Diphosphate (R11582, EC 2.7.7.76). Catalysed by molybdenum cofactor cytidylyltransferase: FE840_014515.
* Chorismate => 4-Amino-4-deoxychorismate. Chorismate + L-Glutamine <=> 4-Amino-4-deoxychorismate + L-Glutamate (R01716, EC 2.6.1.85). Catalysed by para-aminobenzoate synthetase component I: FE840_000170.
* 4-Amino-4-deoxychorismate => 4-Aminobenzoate. 4-Amino-4-deoxychorismate <=> 4-Aminobenzoate + Pyruvate (R05553, EC 4.1.3.38). Catalysed by 4-amino-4-deoxychorismate lyase: FE840_000175.
* THF-polyglutamate <=> THF-polyglutamate. ATP + THF-polyglutamate(n) + L-Glutamate <=> ADP + Orthophosphate + THF-polyglutamate(n+1) (R04241, EC 6.3.2.17). Catalysed by dihydrofolate synthase / folylpolyglutamate synthase: FE840_004560.

Modules complete in this genome:
* Molybdenum cofactor biosynthesis, GTP => molybdenum cofactor (M00880)
